Organism: Micromonospora sediminicola. Proteins placed by automatic annotation (unreviewed entries).

Sub-pathway: L-threonine from L-aspartate
Step 1 of 5: aspartate kinase (EC 2.7.2.4). Genes: GA0070622_0715 (A0A1A9B3X5)
  L-aspartate + ATP = 4-phospho-L-aspartate + ADP [RHEA:23776]
Step 2 of 5: aspartate-semialdehyde dehydrogenase (EC 1.2.1.11). Genes: asd (GA0070622_0716, A0A1A9B4B1), asd (GA0070622_1757, A0A1A9B6Q3)
  L-aspartate 4-semialdehyde + phosphate + NADP(+) = 4-phospho-L-aspartate + NADPH + H(+) [RHEA:24284]
Step 3 of 5: homoserine dehydrogenase (EC 1.1.1.3). Genes: GA0070622_1637 (A0A1A9B6D5)
  L-homoserine + NAD(+) = L-aspartate 4-semialdehyde + NADH + H(+) [RHEA:15757]
  L-homoserine + NADP(+) = L-aspartate 4-semialdehyde + NADPH + H(+) [RHEA:15761]
Step 4 of 5: homoserine kinase (EC 2.7.1.39). Genes: thrB (GA0070622_1642, A0A1A9B6E1)
  L-homoserine + ATP = O-phospho-L-homoserine + ADP + H(+) [RHEA:13985]
Step 5 of 5: threonine synthase (EC 4.2.3.1). Genes: GA0070622_1638 (A0A1A9B6N4)
  O-phospho-L-homoserine + H2O = L-threonine + phosphate [RHEA:10840]

Pathway: L-threonine biosynthesis (amino-acid biosynthesis) in Micromonospora sediminicola.
